Chorismate biosynthesis in Aquisalimonas asiatica

Class: Metabolic intermediate biosynthesis. Proteins placed by automatic annotation (unreviewed entries).

Sub-pathway: chorismate from D-erythrose 4-phosphate and phosphoenolpyruvate
Step 1 of 7: 3-deoxy-7-phosphoheptulonate synthase (EC 2.5.1.54). Genes: SAMN04488052_11154 (A0A1H8VCD5)
  D-erythrose 4-phosphate + phosphoenolpyruvate + H2O = 7-phospho-2-dehydro-3-deoxy-D-arabino-heptonate + phosphate [RHEA:14717]
Step 2 of 7: 3-dehydroquinate synthase (EC 4.2.3.4). Genes: aroB (SAMN04488052_104148, A0A1H8TFY6)
  7-phospho-2-dehydro-3-deoxy-D-arabino-heptonate = 3-dehydroquinate + phosphate [RHEA:21968]
Step 3 of 7: 3-dehydroquinate dehydratase (EC 4.2.1.10). Genes: aroQ (SAMN04488052_11014, A0A1H8V666)
  3-dehydroquinate = 3-dehydroshikimate + H2O [RHEA:21096]
Step 4 of 7: shikimate dehydrogenase (NADP(+)) (EC 1.1.1.25). Genes: aroE (SAMN04488052_104139, A0A1H8TG26)
  shikimate + NADP(+) = 3-dehydroshikimate + NADPH + H(+) [RHEA:17737]
Step 5 of 7: shikimate kinase (EC 2.7.1.71). Genes: aroK (SAMN04488052_104149, A0A1H8TGF1), aroK (SAMN04488052_104288, A0A1H8TM10)
  shikimate + ATP = 3-phosphoshikimate + ADP + H(+) [RHEA:13121]
Step 6 of 7: 3-phosphoshikimate 1-carboxyvinyltransferase (EC 2.5.1.19). Genes: aroA (SAMN04488052_102247, A0A1H8RTZ3)
  3-phosphoshikimate + phosphoenolpyruvate = 5-O-(1-carboxyvinyl)-3-phosphoshikimate + phosphate [RHEA:21256]
Step 7 of 7: chorismate synthase (EC 4.2.3.5). Genes: aroC (SAMN04488052_102156, A0A1H8RPQ6)
  5-O-(1-carboxyvinyl)-3-phosphoshikimate = chorismate + phosphate [RHEA:21020]
